Phagosome - Poecilia mexicana (shortfin molly)
KEGG pathway pmei04145
Organism: Poecilia mexicana (shortfin molly) (Eukaryotes > Animals > Fishes > other Teleostei)
Derived from the reference map by orthology, which does not show that the pathway is active here.
Class: Cellular Processes > Transport and catabolism

Phagocytosis is the process of taking in relatively large particles by a cell, and is a central mechanism in the tissue remodeling, inflammation, and defense against infectious agents. A phagosome is formed when the specific receptors on the phagocyte surface recognize ligands on the particle surface. After formation, nascent phagosomes progressively acquire digestive characteristics. This maturation of phagosomes involves regulated interaction with the other membrane organelles, including recycling endosomes, late endosomes and lysosomes. The fusion of phagosomes and lysosomes releases toxic products that kill most bacteria and degrade them into fragments. However, some bacteria have strategies to escape the bactericidal mechanisms associated with phagocytosis and survive within host phagocytes.

Interactions and regulation (reference wiring, genes placed by orthology)
  Key: -> activation, -| inhibition, => induced expression, =| repressed expression, --- binding, -+- dissociation, ..> indirect effect, -/- lost interaction, ... state change.
  the complex of eea1 + rab5aa group (rab5aa, rab5ab, rab5b, rab5c, 106906665 [RAB5B], 106926197 [RAB5C]) --- pik3c3
  the complex of dync1h1 group (dync1h1, dync2h1, dync1i1a, dync1i2a, dync1li1, dync1li2, 106934095 [DYNC1I]) + rab7a/106905591 [RAB7A]/106929788 [RAB7A] + rilp --- the complex of tuba5 group (tuba5, tuba4a, tuba1a, 106907920 [TUBA], 106910559 [TUBA], 106913013 [TUBA], 106913033 [TUBA], 106913179 [TUBA], 106916813 [TUBA], 106920551 [TUBA], 106920718 [TUBA], 106921823 [TUBA], 106922100 [TUBA], 106922742 [TUBA], 106924581 [TUBA]) + tubb1 group (tubb1, tubb6, tubb4bl, tubb5, 106914304 [TUBB], 106914364 [TUBB], 106918920 [TUBB], 106919024 [TUBB], 106920392 [TUBB], 106924173 [TUBB], 106928478 [TUBB], 106929551 [TUBB], 106933602 [TUBB])
  tuba5 group --- tubb1 group

Genes
  pik3c3 (106932178): phosphatidylinositol 3-kinase catalytic subunit type 3 [K00914; EC 2.7.1.137]
  pikfyve (106933237): 1-phosphatidylinositol 3-phosphate 5-kinase isoform X1 [K00921; EC 2.7.1.150]
  106906548: phosphatidylinositol 4,5-bisphosphate 3-kinase catalytic subunit alpha isoform-like [K00922; EC 2.7.1.153]
  pik3cd (106917126): phosphatidylinositol 4,5-bisphosphate 3-kinase catalytic subunit delta isoform isoform X1 [K00922; EC 2.7.1.153]
  106920607: phosphatidylinositol 4,5-bisphosphate 3-kinase catalytic subunit alpha isoform [K00922; EC 2.7.1.153]
  pik3ca (106928990): phosphatidylinositol 4,5-bisphosphate 3-kinase catalytic subunit alpha isoform-like [K00922; EC 2.7.1.153]
  pik3cb (106930552): phosphatidylinositol 4,5-bisphosphate 3-kinase catalytic subunit beta isoform [K00922; EC 2.7.1.153]
  alp3 (106920616): alkaline phosphatase-like [K01077; EC 3.1.3.1]
  alpl (106930030): alkaline phosphatase-like [K01077; EC 3.1.3.1]
  alpi.2 (106932653): alkaline phosphatase-like [K01077; EC 3.1.3.1]
  alpi.1 (106932659): alkaline phosphatase-like [K01077; EC 3.1.3.1]
  ctsba (106906469): cathepsin B-like [K01363; EC 3.4.22.1]
  ctsbb (106928312): cathepsin B-like [K01363; EC 3.4.22.1]
  ctsl.1 (106903697): cathepsin L1-like [K01365; EC 3.4.22.15]
  106905985: cathepsin L1-like [K01365; EC 3.4.22.15]
  106905986: cathepsin L1-like [K01365; EC 3.4.22.15]
  106905987: cathepsin L1-like [K01365; EC 3.4.22.15]
  106905989: cathepsin L1-like [K01365; EC 3.4.22.15]
  cts12 (106919631): cathepsin L1-like [K01365; EC 3.4.22.15]
  106920372: cathepsin S-like [K01368; EC 3.4.22.27]
  ctsk (106920373): cathepsin K-like [K01371; EC 3.4.22.38]
  ctss1 (106932691): cathepsin L1-like [K01371; EC 3.4.22.38]
  napsa (106908427): cathepsin D-like [K01379; EC 3.4.23.5]
  ctsd (106924557): cathepsin D [K01379; EC 3.4.23.5]
  106912111: matrix metalloproteinase-9-like [K01403; EC 3.4.24.35]
  106912139: matrix metalloproteinase-9-like [K01403; EC 3.4.24.35]
  106912965: matrix metalloproteinase-9-like [K01403; EC 3.4.24.35]
  106913043: matrix metalloproteinase-9-like [K01403; EC 3.4.24.35]
  106913372: matrix metalloproteinase-9-like [K01403; EC 3.4.24.35]
  106928272: matrix metalloproteinase-9-like [K01403; EC 3.4.24.35]
  106928273: matrix metalloproteinase-9-like [K01403; EC 3.4.24.35]
  mmp9 (106928275): matrix metalloproteinase-9 isoform X1 [K01403; EC 3.4.24.35]
  106928276: matrix metalloproteinase-9-like [K01403; EC 3.4.24.35]
  dnm1b (106911327): dynamin-1-like [K01528; EC 3.6.5.5]
  dnm3b (106919037): dynamin-3-like [K01528; EC 3.6.5.5]
  dnm3a (106920983): dynamin-3 isoform X1 [K01528; EC 3.6.5.5]
  dnm1a (106926184): dynamin-1 isoform X1 [K01528; EC 3.6.5.5]
  atp6v1h (106923681): V-type H+-transporting ATPase subunit H [K02144]
  atp6v1ab (106909200): V-type proton ATPase catalytic subunit A [K02145; EC 7.1.2.2]
  106921950: V-type proton ATPase catalytic subunit A-like [K02145; EC 7.1.2.2]
  atp6v0d1 (106923715): V-type H+-transporting ATPase subunit d [K02146]
  atp6v1b2b (106931869): V-type proton ATPase subunit B, brain isoform [K02147]
  atp6v1d (106926838): V-type H+-transporting ATPase subunit D [K02149]
  atp6v1e1b (106914460): V-type H+-transporting ATPase subunit E [K02150]
  atp6v1e1a (106926151): V-type H+-transporting ATPase subunit E [K02150]
  atp6v1f (106926909): V-type H+-transporting ATPase subunit F [K02151]
  atp6v1g1 (106905977): V-type H+-transporting ATPase subunit G [K02152]
  atp6v0e1 (106921766): V-type proton ATPase subunit e 2-like [K02153]
  106907915: phosphoinositide-3-kinase regulatory subunit alpha/beta/delta [K02649]
  pik3r2 (106908122): phosphoinositide-3-kinase regulatory subunit alpha/beta/delta [K02649]
  pik3r3b (106910271): phosphoinositide-3-kinase regulatory subunit alpha/beta/delta [K02649]
  pik3r1 (106917051): phosphoinositide-3-kinase regulatory subunit alpha/beta/delta [K02649]
  106919021: phosphoinositide-3-kinase regulatory subunit alpha/beta/delta [K02649]
  106928883: phosphoinositide-3-kinase regulatory subunit alpha/beta/delta [K02649]
  atp6v0b (106906090): V-type H+-transporting ATPase 21kDa proteolipid subunit [K03661]
  atp6ap1a (106925016): V-type H+-transporting ATPase S1 subunit [K03662]
  106927672: V-type H+-transporting ATPase S1 subunit [K03662]
  106911935: complement component 3 [K03990]
  106922023: complement component 3 [K03990]
  106922060: complement component 3 [K03990]
  106922061: complement component 3 [K03990]
  106922062: complement component 3 [K03990]
  106928488: complement component 3 [K03990]
  106925835: Ras-related C3 botulinum toxin substrate 1 [K04392]
  106925836: Ras-related C3 botulinum toxin substrate 1 [K04392]
  106925837: Ras-related C3 botulinum toxin substrate 1 [K04392]
  106925839: Ras-related C3 botulinum toxin substrate 1 [K04392]
  rac1b (106928254): Ras-related C3 botulinum toxin substrate 1 [K04392]
  dctn1b (106919208): dynactin subunit 1 isoform X1 [K04648]
  106933062: dynactin subunit 1-like isoform X1 [K04648]
  thbs3a (106906937): thrombospondin-3 [K04659]
  comp (106907139): cartilage oligomeric matrix protein isoform X1 [K04659]
  thbs4b (106912547): thrombospondin 2/3/4/5 [K04659]
  106915175: thrombospondin 2/3/4/5 [K04659]
  thbs2a (106915519): thrombospondin-2 isoform X1 [K04659]
  thbs4a (106921277): thrombospondin-4 isoform X1 [K04659]
  cftr (106931684): cystic fibrosis transmembrane conductance regulator [K05031; EC 5.6.1.6]
  tlr1 (106920307): toll-like receptor 1 [K05398]
  tap1 (106903295): antigen peptide transporter 1 [K05653; EC 7.4.2.14]
  tap2a (106908352): antigen peptide transporter 2-like [K05654; EC 7.4.2.14]
  tap2t (106915984): antigen peptide transporter 2-like isoform X1 [K05654; EC 7.4.2.14]
  actb1 (106908123): actin, cytoplasmic 2 [K05692]
  106909028: actin, cytoplasmic 1-like [K05692]
  106911418: actin, cytoplasmic-like [K05692]
  actb2 (106927995): actin, cytoplasmic 1 [K05692]
  itgb1a (106925521): integrin beta-1 isoform X1 [K05719]
  syk (106906888): tyrosine-protein kinase SYK [K05855; EC 2.7.10.2]
  cd36 (106927268): platelet glycoprotein 4 [K06259]
  106909824: integrin alpha-X-like [K06461]
  106911476: integrin alpha-X-like [K06461]
  106911505: integrin alpha-X-like [K06461]
  106919564: integrin beta-2-like [K06464]
  itgb2 (106919566): integrin beta-2-like [K06464]
  106905133: low affinity immunoglobulin gamma Fc region receptor III-like [K06472]
  106910704: uncharacterized protein LOC106910704 isoform X1 [K06472]
  106912573: high affinity immunoglobulin gamma Fc receptor I-like [K06472]
  106912574: high affinity immunoglobulin gamma Fc receptor I-like [K06472]
  itga2.2 (106929047): integrin alpha-2 [K06481]
  itga5 (106904966): integrin alpha-5 [K06484]
  106925041: integrin alpha-5-like [K06484]
  itgav (106929168): integrin alpha-V [K06487]
  itgb3b (106907592): integrin beta-3 [K06493]
  106927715: integrin beta-3-like [K06493]
  cd63 (106916965): CD63 antigen [K06497]
  106920263: CD63 antigen-like [K06497]
  106917744: Fc receptor-like protein 4 [K06498]
  lamp2 (106915299): lysosome-associated membrane glycoprotein 2 isoform X1 [K06528]
  lamp1b (106925187): lysosome-associated membrane glycoprotein 1-like [K06528]
  lamp1a (106927316): lysosome-associated membrane glycoprotein 1 [K06528]
  pla2r1 (106914839): secretory phospholipase A2 receptor isoform X1 [K06560]
  mrc1a (106915373): macrophage mannose receptor 1 [K06560]
  106917991: macrophage mannose receptor 1-like [K06560]
  106924792: macrophage mannose receptor 1-like isoform X1 [K06560]
  106924793: macrophage mannose receptor 1-like [K06560]
  mrc2 (106927717): C-type mannose receptor 2 [K06560]
  106903375: CD209 antigen-like protein A [K06563]
  106919134: CD209 antigen-like protein C [K06563]
  106922972: C-type lectin domain family 4 member M-like [K06563]
  itgb5 (106919432): integrin beta-5 [K06588]
  106909533: MHC class I antigen [K06751]
  106911450: MHC class I antigen [K06751]
  106911451: MHC class I antigen [K06751]
  106911452: MHC class I antigen [K06751]
  106912044: MHC class I antigen [K06751]
  106912079: MHC class I antigen [K06751]
  106912684: MHC class I antigen [K06751]
  106913258: MHC class I antigen [K06751]
  106913259: MHC class I antigen [K06751]
  106919504: MHC class I antigen [K06751]
  106929973: MHC class I antigen [K06751]
  106929982: MHC class I antigen [K06751]
  106934274: MHC class I antigen [K06751]
  106903618: MHC class II antigen [K06752]
  106903619: MHC class II antigen [K06752]
  106908749: MHC class II antigen [K06752]
  106908750: MHC class II antigen [K06752]
  106924266: MHC class II antigen [K06752]
  106924267: MHC class II antigen [K06752]
  106928115: MHC class II antigen [K06752]
  106928117: MHC class II antigen [K06752]
  106929179: MHC class II antigen [K06752]
  106929180: MHC class II antigen [K06752]
  106929181: MHC class II antigen [K06752]
  106929183: MHC class II antigen [K06752]
  106933496: MHC class II antigen [K06752]
  106933497: MHC class II antigen [K06752]
  106912570: immunoglobulin heavy chain [K06856]
  sec61g (106921312): protein transport protein SEC61 subunit gamma and related proteins [K07342]
  106907920: tubulin alpha chain-like isoform X1 [K07374]
  106910559: tubulin alpha chain isoform X1 [K07374]
  106913013: tubulin alpha-4 chain [K07374]
  106913033: tubulin alpha-4 chain [K07374]
  106913179: tubulin alpha-4 chain [K07374]
  tuba5 (106916769): tubulin alpha-8 chain-like [K07374]
  106916813: tubulin alpha-1C chain-like [K07374]
  tuba4a (106919590): tubulin alpha-4A chain [K07374]
  106920551: tubulin alpha chain-like [K07374]
  106920718: tubulin alpha-1B chain-like isoform X1 [K07374]
  tuba1a (106920719): tubulin alpha-1A chain [K07374]
  106921823: tubulin alpha-1B chain [K07374]
  106922100: tubulin alpha-1C chain-like isoform X1 [K07374]
  106922742: tubulin alpha-1B chain-like [K07374]
  106924581: tubulin alpha-1B chain-like [K07374]
  tubb1 (106903421): tubulin beta-6 chain [K07375]
  tubb6 (106906032): tubulin beta chain-like [K07375]
  tubb4bl (106906232): tubulin beta-4B chain-like [K07375]
  106914304: tubulin beta chain-like [K07375]
  106914364: tubulin beta-1 chain-like [K07375]
  tubb5 (106917856): tubulin beta chain [K07375]
  106918920: tubulin beta chain-like isoform X1 [K07375]
  106919024: tubulin beta-4B chain-like [K07375]
  106920392: tubulin beta-1 chain-like [K07375]
  106924173: tubulin beta chain-like [K07375]
  106928478: tubulin beta-4B chain-like [K07375]
  106929551: tubulin beta-1 chain [K07375]
  106933602: tubulin beta-4B chain-like [K07375]
  rac2 (106923892): Ras-related C3 botulinum toxin substrate 2 [K07860]
  rab27a (106913985): Ras-related protein Rab-27A [K07885]
  rab27b (106907294): ras-related protein Rab-27B-like isoform X1 [K07886]
  rab5aa (106927543): ras-related protein Rab-5A [K07887]
  rab5ab (106929564): ras-related protein Rab-5A-like [K07887]
  106906665: ras-related protein Rab-5B-like [K07888]
  rab5b (106932477): ras-related protein Rab-5B-like [K07888]
  rab5c (106921571): ras-related protein Rab-5C [K07889]
  106926197: ras-related protein Rab-5C-like [K07889]
  106905591: ras-related protein Rab-7a-like [K07897; EC 3.6.5.2]
  106929788: ras-related protein Rab-7a [K07897; EC 3.6.5.2]
  rab7a (106933604): ras-related protein Rab-7a [K07897; EC 3.6.5.2]
  cyba (106924098): cytochrome b-245, alpha polypeptide [K08009]
  ncf2 (106914558): neutrophil cytosolic factor 2 [K08010]
  ncf1 (106906097): neutrophil cytosolic factor 1 [K08011]
  ncf4 (106919775): neutrophil cytosolic factor 4 [K08012]
  canx (106907121): calnexin [K08054]
  calr3b (106914778): calreticulin [K08057]
  106932226: calreticulin [K08057]
  pik3r4 (106911059): phosphoinositide 3-kinase regulatory subunit 4 isoform X1 [K08333; EC 2.7.11.1]
  becn1 (106907646): beclin-1 isoform X1 [K08334]
  atg12 (106916553): ubiquitin-like protein ATG12 [K08336]
  atg7 (106907352): ubiquitin-like modifier-activating enzyme ATG7 [K08337]
  106911936: ubiquitin-like modifier-activating enzyme ATG7 [K08337]
  atg5 (106909210): autophagy-related protein 5 [K08339]
  106908845: gamma-aminobutyric acid receptor-associated protein-like 2 [K08341]
  106916568: gamma-aminobutyric acid receptor-associated protein-like 1 [K08341]
  gabarap (106919130): gamma-aminobutyric acid receptor-associated protein [K08341]
  gabarapl2 (106933752): gamma-aminobutyric acid receptor-associated protein-like 2 [K08341]
  atg4da (106914605): cysteine protease ATG4 [K08342; EC 3.4.22.-]
  atg4c (106919405): cysteine protease ATG4 [K08342; EC 3.4.22.-]
  atg4b (106925047): cysteine protease ATG4 [K08342; EC 3.4.22.-]
  106927651: cysteine protease ATG4 [K08342; EC 3.4.22.-]
  atg3 (106932273): ubiquitin-like-conjugating enzyme ATG3 isoform X1 [K08343]
  stx7l (106923205): syntaxin 7 [K08488]
  stx18 (106927807): syntaxin 18 [K08492]
  106917703: synaptosomal-associated protein 23 [K08508]
  vamp7 (106930987): vesicle-associated membrane protein 7 [K08515]
  sec61b (106923157): protein transport protein SEC61 subunit beta [K09481]
  colec12 (106915374): collectin sub-family member 12 [K10062]
  colec12 (106924797): collectin sub-family member 12 [K10062]
  m6pr (106916574): cation-dependent mannose-6-phosphate receptor [K10089]
  tlr18 (106920377): toll-like receptor 2 type-2 isoform X1 [K10159]
  tlr2 (106924268): toll-like receptor 2 isoform X1 [K10159]
  dync1h1 (106905089): cytoplasmic dynein 1 heavy chain 1 [K10413]
  dync2h1 (106918004): cytoplasmic dynein 2 heavy chain 1 isoform X1 [K10414]
  dync1i1a (106923091): cytoplasmic dynein 1 intermediate chain 1-like [K10415]
  dync1i2a (106932927): cytoplasmic dynein 1 intermediate chain 2-like isoform X1 [K10415]
  106934095: cytoplasmic dynein 1 intermediate chain 2-like isoform X1 [K10415]
  dync1li1 (106921027): cytoplasmic dynein 1 light intermediate chain 1-like [K10416]
  dync1li2 (106928140): cytoplasmic dynein 1 light intermediate chain 2 isoform X1 [K10416]
  dync2li1 (106909576): cytoplasmic dynein 2 light intermediate chain 1 [K10417]
  dynll2a (106908954): dynein light chain 2, cytoplasmic [K10418]
  dynll2b (106921194): dynein light chain LC8-type [K10418]
  106921752: dynein light chain LC8-type [K10418]
  106909198: dynein light chain roadblock-type [K10419]
  106909204: dynein light chain roadblock-type [K10419]
  dynlrb2 (106926599): dynein light chain roadblock-type 2 [K10419]
  106919584: dynein light chain Tctex-type 1/3 [K10420]
  dynlt1b (106920041): dynein light chain Tctex-type 1 [K10420]
  dynlt3 (106930161): dynein light chain Tctex-type 3 [K10420]
  dctn2 (106928411): dynactin subunit 2 isoform X1 [K10424]
  dctn3 (106909211): dynactin subunit 3 [K10425]
  dctn4 (106933373): dynactin subunit 4 isoform X1 [K10426]
  dctn5 (106915213): dynactin subunit 5 [K10427]
  dctn6 (106916251): dynactin subunit 6 [K10428]
  dctn6 (106923586): dynactin subunit 6-like [K10428]
  map1lc3a (106909201): microtubule-associated proteins 1A/1B light chain 3A [K10435]
  map1lc3c (106922974): microtubule-associated proteins 1A/1B light chain 3C [K10435]
  map1lc3b (106923694): microtubule-associated proteins 1A/1B light chain 3B [K10435]
  map1lc3cl (106930404): microtubule-associated protein 1 light chain [K10435]
  106923220: protein transport protein Sec61 subunit alpha-like 1 [K10956]
  106929789: protein transport protein Sec61 subunit alpha-like 1 [K10956]
  anpepb.1 (106906921): aminopeptidase N [K11140; EC 3.4.11.2]
  106906922: aminopeptidase N-like [K11140; EC 3.4.11.2]
  anpeplb (106910070): aminopeptidase N-like isoform X1 [K11140; EC 3.4.11.2]
  106920162: aminopeptidase N-like [K11140; EC 3.4.11.2]
  106930642: aminopeptidase N-like [K11140; EC 3.4.11.2]
  106930650: aminopeptidase N-like [K11140; EC 3.4.11.2]
  hgs (106925871): hepatocyte growth factor-regulated tyrosine kinase substrate isoform X1 [K12182]
  eea1 (106916048): early endosome antigen 1 isoform X1 [K12478]
  nos1 (106919449): nitric oxide synthase, brain isoform X1 [K13240; EC 1.14.13.39]
  stx4 (106915978): syntaxin 4 [K13502]
  106919883: vesicle-associated membrane protein 2 [K13504]
  vamp2 (106922809): vesicle-associated membrane protein 2 [K13504]
  vamp3 (106917373): vesicle-associated membrane protein 3 [K13505]
  stx12 (106924378): syntaxin 12/13 [K13813]
  coro1a (106929614): coronin-1A [K13882]
  rilp (106924303): rab-interacting lysosomal protein [K13883]
  marco (106919561): macrophage receptor with collagenous structure [K13884]
  106904624: scavenger receptor class B, member 1 [K13885]
  scarb1 (106923392): scavenger receptor class B member 1 isoform X1 [K13885]
  106912010: lysozyme C-like isoform X1 [K13915; EC 3.2.1.17]
  lyz (106924580): lysozyme C [K13915; EC 3.2.1.17]
  106924586: lysozyme C-like isoform X1 [K13915; EC 3.2.1.17]
  106929459: lysozyme C-like [K13915; EC 3.2.1.17]
  actr1b (106922498): beta-centractin [K16575]
  actr10 (106922135): actin-related protein 10 [K16576]
  thbs1b (106929407): thrombospondin-1 [K16857]
  thbs1a (106930609): thrombospondin 1 [K16857]
  atg16l1 (106914296): autophagy-related protein 16-1 [K17890]
  rubcn (106932500): run domain Beclin-1 interacting and cysteine-rich containing protein [K19330]
  rabgef1 (106904465): Rab5 GDP/GTP exchange factor [K20131]
  rabgef1l (106917741): Rab5 GDP/GTP exchange factor [K20131]
  106928542: Rab5 GDP/GTP exchange factor [K20131]
  106920564: oxysterol-binding protein-related protein 1-like isoform X1 [K20174]
  vps11 (106911200): vacuolar protein sorting-associated protein 11 homolog [K20179]
  vps16 (106928012): vacuolar protein sorting-associated protein 16 homolog [K20180]
  vps18 (106923215): vacuolar protein sorting-associated protein 18 homolog [K20181]
  vps33a (106921234): vacuolar protein sorting-associated protein 33A [K20182]
  vps39 (106919000): vam6/Vps39-like protein [K20183]
  vps41 (106916075): vacuolar protein sorting-associated protein 41 homolog isoform X1 [K20184]
  mon1bb (106924923): vacuolar fusion protein MON1 [K20195]
  mon1a (106927265): vacuolar fusion protein MON1 [K20195]
  atg16l2 (106929764): autophagy-related protein 16-2 [K20868]
  uvrag (106926392): UV radiation resistance-associated gene protein [K21249]
  cybb (106919580): NADPH oxidase 2 [K21421; EC 1.-.-.-]
  hvcn1 (106909435): voltage-gated hydrogen channel 1 [K22644]
  106922044: dynamin-2-like isoform X1 [K23484; EC 3.6.5.5]
  dnm2a (106932481): dynamin-2 isoform X1 [K23484; EC 3.6.5.5]
  ccz1 (106903235): vacuolar fusion protein CCZ1, animal type [K27045]
  gapvd1 (106921097): GTPase-activating protein and VPS9 domain-containing protein 1 [K27566]
